C5orf24
Organism: Homo sapiens
Evidence: text mining, prediction, high-throughput screens or automatic expansion of pathway diagrams; not curated as such by hand
Identifier: Q7Z6I8
Protein name: UPF0461 protein C5orf24

Text-mined or predicted regulation:
1. Transcription factors without a cited paper, each regulates transcription of C5orf24: CTCF, E2F4, ETS1, FOXA1, GATA3, STAT1, TFAP2C [PAZAR, DoRothEA confidence D]; GATA2 [ENCODE-proximal, PAZAR, DoRothEA confidence D]